Multi-process regulation > TOR (Target Of Rapamycin) signalling > TORC complex > regulatory component RAPTOR
Lotus japonicus, MapMan bin assignment (PLAZA 5.0)

Identifier: 27.10.1.2
Parent bin: Multi-process regulation > TOR (Target Of Rapamycin) signalling > TORC complex

Genes assigned to this bin (1):
- Lj1g0007869
